Pathway: Inositol phosphate metabolism - Haemophilus seminalis
KEGG pathway hsem00562
Organism: Haemophilus seminalis (Prokaryotes > Bacteria > other Gammaproteobacteria > Haemophilus)
Derived from the reference map by orthology, which does not show that the pathway is active here.
Class: Metabolism > Carbohydrate metabolism

Reactions:
1D-myo-Inositol 3-phosphate => myo-Inositol. 1D-myo-Inositol 3-phosphate + H2O <=> myo-Inositol + Orthophosphate (R01187, EC 3.1.3.25). Catalysed by myo-inositol-1(or 4)-monophosphatase: suhB (L3077_00915).
Inositol 1-phosphate => myo-Inositol. Inositol 1-phosphate + H2O <=> myo-Inositol + Orthophosphate (R01185, EC 3.1.3.25). Catalysed by myo-inositol-1(or 4)-monophosphatase: suhB.
Glycerone phosphate => D-Glyceraldehyde 3-phosphate. D-Glyceraldehyde 3-phosphate <=> Glycerone phosphate (R01015, EC 5.3.1.1). Catalysed by triosephosphate isomerase (TIM): tpiA (L3077_01870).
myo-Inositol 4-phosphate => myo-Inositol. myo-Inositol 4-phosphate + H2O <=> myo-Inositol + Orthophosphate (R01186, EC 3.1.3.25). Catalysed by myo-inositol-1(or 4)-monophosphatase: suhB.
